Organism: Desulfosediminicola ganghwensis IMCC35004, genome GCF_005116675.2 (Thermodesulfobacteriota); 2 of 4 orthologous groups of one pathway present.

- CsgE, Type VIII secretion (curli biogenesis) periplasmic component CsgE (COG6060): FCL45_RS00710 (WP_136795390.1, 132 aa)
- CsgF, Type VIII secretion (curli biogenesis) assembly factor CsgF (COG6061): FCL45_RS00715 (WP_136795391.1, 132 aa)
Not found in this genome: CsgA (COG6058), CsgC (COG6059)

Pathway or system: Type VIII secretion system.
